Tricarboxylic acid cycle in Micromonospora matsumotoense

Class: Carbohydrate metabolism. Proteins placed by automatic annotation (unreviewed entries).

Sub-pathway: (S)-malate from fumarate
Step 1 of 1: fumarate hydratase (EC 4.2.1.2). Genes: fumC (GA0070216_10983, A0A1C4ZCK3)
  (S)-malate = fumarate + H2O [RHEA:12460]

Sub-pathway: isocitrate from oxaloacetate
Step 1 of 2: citrate synthase (unknown stereospecificity) (EC 2.3.3.16); citrate (Si)-synthase (EC 2.3.3.1). Genes: GA0070216_10295 (A0A1C4V3G0)
  oxaloacetate + acetyl-CoA + H2O = citrate + CoA + H(+) [RHEA:16845]
Step 2 of 2: aconitate hydratase (EC 4.2.1.3). Genes: GA0070216_101142 (A0A1C4U027)
  citrate = D-threo-isocitrate [RHEA:10336]

Sub-pathway: succinyl-CoA from 2-oxoglutarate (dehydrogenase route)
Step 1 of 1: dihydrolipoyllysine-residue succinyltransferase (EC 2.3.1.61); oxoglutarate dehydrogenase (succinyl-transferring) (EC 1.2.4.2). Genes: GA0070216_10346 (A0A1C4W2J2), GA0070216_12071 (A0A1C5ANL8)
  N(6)-[(R)-dihydrolipoyl]-L-lysyl-[protein] + succinyl-CoA = N(6)-[(R)-S(8)-succinyldihydrolipoyl]-L-lysyl-[protein] + CoA [RHEA:15213]
  N(6)-[(R)-lipoyl]-L-lysyl-[protein] + 2-oxoglutarate + H(+) = N(6)-[(R)-S(8)-succinyldihydrolipoyl]-L-lysyl-[protein] + CO2 [RHEA:12188]

Sub-pathway: succinate from succinyl-CoA (ligase route)
Step 1 of 1: succinate--CoA ligase (ADP-forming) (EC 6.2.1.5); succinate--CoA ligase (GDP-forming) (EC 6.2.1.4). Genes: sucD (GA0070216_103246, A0A1C4WCI9), sucC (GA0070216_103247, A0A1C4WCL2)
  succinate + ATP + CoA = succinyl-CoA + ADP + phosphate [RHEA:17661]
  GTP + succinate + CoA = succinyl-CoA + GDP + phosphate [RHEA:22120]

Not placed at a step:
Other members. Genes: GA0070216_105273 (A0A1C4XZA2)
